Organism: Streptomyces bingchenggensis BCW-1. Proteins placed by automatic annotation (unreviewed entries).

Sub-pathway: 2,5-dioxopentanoate from D-glucarate
Step 2 of 2: 5-dehydro-4-deoxyglucarate dehydratase (EC 4.2.1.41). Genes: dapA2 (SBI_09218, D7C3X0), dapA1 (SBI_08102, D7CI42)
  5-dehydro-4-deoxy-D-glucarate + H(+) = 2,5-dioxopentanoate + CO2 + H2O [RHEA:24608]

Pathway: D-glucarate degradation (carbohydrate acid metabolism) in Streptomyces bingchenggensis BCW-1.
